Ether lipid metabolism in unclassified Prevotella (metagenomic species pangenome msp_0746)
Subsystem of Gut microbiome atlas model msp_0746, a genome-scale metabolic model of unclassified Prevotella (metagenomic species pangenome msp_0746). It holds 4 reactions.
The model file names no subsystems; reactions are grouped by the subsystem or pathway that their identifiers have in BiGG, VMH, KEGG or MetaCyc, so a group may be only a fragment of its pathway.

- H2O + 2-Acetyl-1-alkyl-sn-glycero-3-phosphocholine => Acetate + H+ + 1-Alkyl-sn-glycero-3-phosphocholine in the cytosol. 1-Alkyl-2-acetyl-sn-glycero-3-phosphocholine acetohydrolase (EC 3.1.1.47), no gene assigned.
- NADPH + H+ + O-Alkylglycerone phosphate => NADP + 1-Alkyl-sn-glycero-3-phosphate in the cytosol. rxn06663 (EC 1.1.1.101), no gene assigned.
- Acyl-CoA + 1-Alkyl-sn-glycero-3-phosphate => CoA + 2-Acyl-1-alkyl-sn-glycero-3-phosphate in the cytosol. Acetyl-CoA:1-alkyl-sn-glycero-3-phosphate 2-O-acetyltransferase (EC 2.3.1.51), no gene assigned.
- H2O + H+ + Plasmenylethanolamine => Phosphoethanolamine + 1-Alkenyl-2-acylglycerol in the cytosol. Plasmenylethanolamine ethanolamine phosphohydrolase (EC 3.1.4.3), no gene assigned.